Organism: Saccharum spontaneum
Source: MapMan bin assignment (PLAZA 5.0)

Biosynthesis (3):
Sspon.02G0052050-1C, Sspon.02G0016010-2D, Sspon.02G0016010-1A

Perception and signal transduction (9):
Sspon.01G0024890-1A, Sspon.01G0024890-2C, Sspon.03G0005610-2B, Sspon.03G0005610-3C, Sspon.03G0005610-4D, Sspon.03G0023000-1A, Sspon.03G0023000-2B, Sspon.03G0023000-3C, Sspon.03G0023000-4D

Conjugation and degradation (2):
Sspon.05G0004770-1A, Sspon.05G0004770-2D

Transport (5):
Sspon.04G0019950-1A Sspon.04G0019990-2C Sspon.04G0019950-2D Sspon.01G0060270-1D Sspon.04G0019950-1P

MapMan bin: Phytohormone action > salicylic acid
Identifier: 11.8
Parent bin: Phytohormone action
Child terms with annotated genes: Phytohormone action > salicylic acid > biosynthesis (3); Phytohormone action > salicylic acid > perception and signal transduction (9); Phytohormone action > salicylic acid > conjugation and degradation (2); Phytohormone action > salicylic acid > transport (5)
